L-valine biosynthesis in Flagellimonas meridianipacifica

Class: Amino-acid biosynthesis. Proteins placed by automatic annotation (unreviewed entries).

Sub-pathway: L-valine from pyruvate
Step 1 of 4: acetolactate synthase (EC 2.2.1.6). Genes: CLV81_3114 (A0A2T0MB30), CLV81_3116 (A0A2T0MBC4)
  2 pyruvate + H(+) = (2S)-2-acetolactate + CO2 [RHEA:25249]
Step 2 of 4: ketol-acid reductoisomerase (NADP(+)) (EC 1.1.1.86); ketol-acid reductoisomerase [NAD(P)(+)] (EC 1.1.1.383). Genes: ilvC (CLV81_3117, A0A2T0MB32)
  (2R)-2,3-dihydroxy-3-methylbutanoate + NADP(+) = (2S)-2-acetolactate + NADPH + H(+) [RHEA:22068]
  (2R,3R)-2,3-dihydroxy-3-methylpentanoate + NADP(+) = (S)-2-ethyl-2-hydroxy-3-oxobutanoate + NADPH + H(+) [RHEA:13493]
Step 3 of 4: dihydroxy-acid dehydratase (EC 4.2.1.9). Genes: ilvD (CLV81_3113, A0A2T0MB41)
  (2R,3R)-2,3-dihydroxy-3-methylpentanoate = (S)-3-methyl-2-oxopentanoate + H2O [RHEA:27694]
  (2R)-2,3-dihydroxy-3-methylbutanoate = 3-methyl-2-oxobutanoate + H2O [RHEA:24809]
Step 4 of 4: branched-chain-amino-acid transaminase (EC 2.6.1.42). Genes: CLV81_2442 (A0A2T0M935)
  L-isoleucine + 2-oxoglutarate = (S)-3-methyl-2-oxopentanoate + L-glutamate [RHEA:24801]
  L-valine + 2-oxoglutarate = 3-methyl-2-oxobutanoate + L-glutamate [RHEA:24813]
  L-leucine + 2-oxoglutarate = 4-methyl-2-oxopentanoate + L-glutamate [RHEA:18321]
